pentose phosphate pathway (oxidative branch) I

Organism: Solanum lycopersicum
Source: TomatoCyc table of 20230103 (computationally predicted pathway/genome database)

Reactions in order:
1. D-glucopyranose 6-phosphate + NADP+ => 6-phospho D-glucono-1,5-lactone + NADPH + H+ (EC 1.1.1.49; GLU6PDEHYDROG-RXN)
   enzyme: NADP+-dependent glucose-6-phosphate dehydrogenase, encoded by Solyc01g100960.3, Solyc05g015950.3, Solyc07g045540.4
2. 6-phospho D-glucono-1,5-lactone + H2O => H+ + D-gluconate 6-phosphate (EC 3.1.1.31; 6PGLUCONOLACT-RXN)
   enzyme: 6-phosphogluconolactonase, encoded by Solyc01g010250.4, Solyc03g082580.3, Solyc05g012110.4, Solyc06g053200.3, Solyc07g066270.5
3. D-gluconate 6-phosphate + NADP+ => D-ribulose 5-phosphate + CO2 + NADPH (EC 1.1.1.44; RXN-9952)
   enzyme: 6-phosphogluconate dehydrogenase, decarboxylating, encoded by Solyc04g005160.3, Solyc05g010260.5, Solyc12g040570.1, Solyc12g056120.1

Genes (12): Solyc01g100960, Solyc05g015950, Solyc07g045540, Solyc01g010250, Solyc03g082580, Solyc05g012110, Solyc06g053200, Solyc07g066270, Solyc04g005160, Solyc05g010260, Solyc12g040570, Solyc12g056120

Identifier: OXIDATIVEPENT-PWY
Pathway class: Pentose Phosphate Pathways
Part of: pentose phosphate pathway
Linked pathways: D-ribulose 5-phosphate -> pentose phosphate pathway (non-oxidative branch) I; D-gluconate 6-phosphate -> Entner-Doudoroff shunt
Evidence in the reference record: experimental

Summary (from the reference record of this pathway):
General Information: The pentose phosphate pathway is an alternative way of oxidizing glucose. This oxidation is coupled with NADPH synthesis. The pathway has two primary reaction sequences: the pentose phosphate pathway (oxidative branch) I and the pentose phosphate pathway (non-oxidative branch). In the former (the branch represented here), β-D-glucose 6-phosphate is oxidized to D-ribulose 5-phosphate; this step is the source of reducing equivalents for biosynthesis reactions in the shape of NADPH. The subsequent non-oxidative portion represents a series of transaldolase and transketolase reactions, in which D-ribulose 5-phosphate is converted into β-D-fructofuranose 6-phosphate and D-glyceraldehyde 3-phosphate. As a result this pathway is a source of reducing power and is also important for the conversion of hexoses to pentoses. This pathway is usually understood to be cytosolic. However, it was shown in spinach that the complete set of pentose phosphate pathway enzymes could be found in the chloroplasts of leaf cells, whereas only enzymes covering the first two steps of the pathway could be found in the cytosol [PMID 12228497].
